Pathway: Vitamin B6 metabolism - Phycobium rhodophyticola
KEGG pathway prhd00750
Organism: Phycobium rhodophyticola (Prokaryotes > Bacteria > Alphaproteobacteria > Phycobium)
Projected from a reference pathway through KEGG orthologs, so not all of it need apply to this organism.
Only part of this genome's gene assignments is listed here.
Class: Metabolism > Metabolism of cofactors and vitamins

[Reactions]
* O-Phospho-4-hydroxy-L-threonine => 2-Amino-3-oxo-4-phosphonooxybutyrate. O-Phospho-4-hydroxy-L-threonine + NAD+ <=> 2-Amino-3-oxo-4-phosphonooxybutyrate + NADH + H+ (R05681, EC 1.1.1.262). Catalysed by 4-hydroxythreonine-4-phosphate dehydrogenase: pdxA (N4R57_07700).
* 2-Amino-3-oxo-4-phosphonooxybutyrate => 3-Amino-2-oxopropyl phosphate. 2-Amino-3-oxo-4-phosphonooxybutyrate <=> 3-Amino-2-oxopropyl phosphate + CO2 (R07406, EC 1.1.1.262). Catalysed by 4-hydroxythreonine-4-phosphate dehydrogenase: pdxA.
